441162.11 (emmamglass/ProbioticsAndWomensHealth): Xylene degradation
Organism: Burkholderia oklahomensis C6786
16 reactions and 16 genes.
The model file names no subsystems; reactions are grouped by the subsystem or pathway that their identifiers have in BiGG, VMH, KEGG or MetaCyc, so a group may be only a fragment of its pathway.
The model names genes by KEGG entries, such as boc:BG90_792. These are probably homologs, not this organism's own genes.

- o-Tolualdehyde + H2O + NADP <-> NADPH + 2 H+ + o-Toluate in the cytosol. rxn03934 (EC 1.2.1.28, 1.2.1.7), encoded by boc:BG90_792.
- o-Toluate + NADH + O2 + H+ -> 1,2-Dihydroxy-6-methylcyclohexa-3,5-dienecarboxylate + NAD in the cytosol. rxn03728 (EC 1.14.12.-), encoded by hoh:Hoch_5279 or boc:BG90_4469 or boc:BG90_4471 or boc:BG90_4470 or rhod:AOT96_33400.
- 1,2-Dihydroxy-6-methylcyclohexa-3,5-dienecarboxylate + NAD -> 3-Methylcatechol + NADH + CO2 in the cytosol. 1,2-Dihydroxy-6-Methylcyclohexa-3,5-Dienecarboxylate:Nad+ Oxidoreductase (Decarboxylating) (EC 1.3.1.68), encoded by boc:BG90_4468.
- O2 + 3-Methylcatechol -> 2-Hydroxy-6-oxo-hept-2,4-dienoate + H+ in the cytosol. 3-Methylcatechol:oxygen 2,3-oxidoreductase(decyclizing) (EC 1.13.11.2), encoded by satk:SA2016_2393 or nno:NONO_c44050.
- m-Tolualdehyde + H2O + NADP <-> m-toluate + NADPH + 2 H+ in the cytosol. rxn03935 (EC 1.2.1.28, 1.2.1.7), encoded by boc:BG90_792.
- m-toluate + NADH + O2 + H+ -> 1,2-Dihydroxy-3-methylcyclohexa-3,5-dienecarboxylate + NAD in the cytosol. benzoate 1,2-dioxygenase (EC 1.14.12.-), encoded by hoh:Hoch_5279 or boc:BG90_4469 or boc:BG90_4471 or boc:BG90_4470 or rhod:AOT96_33400.
- 1,2-Dihydroxy-3-methylcyclohexa-3,5-dienecarboxylate + NAD -> NADH + CO2 + 3-Methylcatechol in the cytosol. 1,6-Dihydroxy-5-Methylcyclohexa-2,4-Dienecarboxylate:Nad+ Oxidoreductase (Decarboxylating) (EC 1.3.1.-), encoded by boc:BG90_4468.
- p-Tolualdehyde + H2O + NADP <-> Toluate + NADPH + 2 H+ in the cytosol. p-Methylbenzaldehyde:NADP+ oxidoreductase (EC 1.2.1.28, 1.2.1.7), encoded by boc:BG90_792.
- Toluate + NADPH + O2 + H+ -> 4-Methylcyclohexa-3,5-diene-1,2-cis-diol-1-carboxylic acid + NADP in the cytosol. rxn03603 (EC 1.14.12.-), encoded by hoh:Hoch_5279 or boc:BG90_4469 or boc:BG90_4471 or boc:BG90_4470 or rhod:AOT96_33400.
- NAD + 4-Methylcyclohexa-3,5-diene-1,2-cis-diol-1-carboxylic acid -> 4-Methylcatechol + NADH + CO2 in the cytosol. Cis-1,2-Dihydroxy-4-Methylcyclohexa-3,5-Diene-1-Carboxylate:Nad+ Oxidoreductase (Decarboxylating) (EC 1.3.1.67), encoded by boc:BG90_4468.
- O2 + 4-Methylcatechol -> 2-Hydroxy-5-methyl-cis,cis-muconic semialdehyde + H+ in the cytosol. 4-Methylcatechol:oxygen 2,3-oxidoreductase(decyclizing) (EC 1.13.11.2), encoded by satk:SA2016_2393 or nno:NONO_c44050.
- 2-Hydroxy-5-methyl-cis,cis-muconic semialdehyde + H2O -> 2-Hydroxy-cis-hex-2,4-dienoate + Formate + H+ in the cytosol. 2-Hydroxy-5-methyl-cis,cis-muconic-semialdehyde formylhydrolase (EC 3.7.1.9), encoded by mcab:HXZ27_20900 or myn:MyAD_16575 or psee:FRP1_12950.
- NADP + 4-Methylcyclohexa-3,5-diene-1,2-cis-diol-1-carboxylic acid -> NADPH + CO2 + 4-Methylcatechol in the cytosol. Cis-1,2-Dihydroxy-4-Methylcyclohexa-3,5-Diene-1-Carboxylate:Nadp+ Oxidoreductase (Decarboxylating) (EC 1.3.1.67), encoded by boc:BG90_4468.
- NADH + O2 + H+ + Toluate -> 4-Methylcyclohexa-3,5-diene-1,2-cis-diol-1-carboxylic acid + NAD in the cytosol. benzoate 1,2-dioxygenase (EC 1.14.12.-), encoded by hoh:Hoch_5279 or boc:BG90_4469 or boc:BG90_4471 or boc:BG90_4470 or rhod:AOT96_33400.
- 2-Hydroxy-5-methyl-cis,cis-muconate <-> 2-Oxo-5-methyl-cis-muconate in the cytosol. 2-Hydroxy-5-Methyl-Cis,Cis-Muconate 2-Oxo-5-Methyl-Cis-Muconate Isomerase (EC 5.3.2.-), encoded by boc:BG90_3819 or boc:BG90_4602 or bok:DM82_6329.
- 2,3-Dihydroxy-p-cumate + O2 -> 2-Hydroxy-3-carboxy-6-oxo-7-methylocta-2,4-dienoate + H+ in the cytosol. rxn03562 (EC 1.13.11.-), encoded by cpau:EHF44_23915.